EMBL GEMs Prosthecochloris aestuarii DSM 271: Alanine and Aspartate Metabolism
Organism: Prosthecochloris aestuarii DSM 271
4 reactions and 6 genes.
The model file names no subsystems; reactions are grouped by the subsystem or pathway that their identifiers have in BiGG, VMH, KEGG or MetaCyc, so a group may be only a fragment of its pathway.

1. Alanine racemase (ALAR), EC 5.1.1.1
   L-Alanine <-> D-Alanine  (cytosol)
   Genes: WP_012506491.1

2. L-alanine transaminase (ALATA_L), EC 2.6.1.2
   2-Oxoglutarate + L-Alanine <-> L-Glutamate + Pyruvate  (cytosol)
   Genes: WP_012505537.1 or WP_012506055.1 or WP_012506211.1

3. Aspartate transaminase (ASPTA), EC 2.6.1.1
   2-Oxoglutarate + L-Aspartate <-> L-Glutamate + Oxaloacetate  (cytosol)
   Genes: WP_012506055.1 or WP_012506211.1 or WP_041702288.1

4. Asparagine synthase (glutamine-hydrolysing) (ASNS1), EC 6.3.5.4
   L-Aspartate + ATP + L-Glutamine + H2O -> AMP + L-Asparagine + L-Glutamate + H+ + Diphosphate  (cytosol)
   Genes: WP_012504711.1